Poly-(R)-3-hydroxybutanoate biosynthesis in Cognatiluteimonas weifangensis

Class: Biopolymer metabolism. Proteins placed by automatic annotation (unreviewed entries).

Other members. Genes: phaE (D0Y53_08600, A0A372DKL1), D0Y53_08605 (A0A372DKR2)
